N(7)-methylguanine-tRNA biosynthesis in Albidovulum denitrificans

Class: tRNA modification. Proteins placed by automatic annotation (unreviewed entries).

Member: tRNA (guanine(46)-N(7))-methyltransferase (EC 2.1.1.33). Genes: trmB (LX70_02457, A0A2S8S5W8)
  guanosine(46) in tRNA + S-adenosyl-L-methionine = N(7)-methylguanosine(46) in tRNA + S-adenosyl-L-homocysteine [RHEA:42708]
